IMP biosynthesis via de novo pathway in Plasmodium falciparum

Class: Purine metabolism. Proteins placed by automatic annotation (unreviewed entries).

Sub-pathway: 5-amino-1-(5-phospho-D-ribosyl)imidazole-4-carboxamide from 5-amino-1-(5-phospho-D-ribosyl)imidazole-4-carboxylate
Step 2 of 2: adenylosuccinate lyase (EC 4.3.2.2). Genes: adsl (E1CD68)
  N(6)-(1,2-dicarboxyethyl)-AMP = fumarate + AMP [RHEA:16853]
  (2S)-2-[5-amino-1-(5-phospho-beta-D-ribosyl)imidazole-4-carboxamido]succinate = 5-amino-1-(5-phospho-beta-D-ribosyl)imidazole-4-carboxamide + fumarate [RHEA:23920]
Step 2 of 2: adenylosuccinate lyase (EC 4.3.2.2). Genes: adsl (E1CD69)
  (2S)-2-[5-amino-1-(5-phospho-beta-D-ribosyl)imidazole-4-carboxamido]succinate = 5-amino-1-(5-phospho-beta-D-ribosyl)imidazole-4-carboxamide + fumarate [RHEA:23920]
  N(6)-(1,2-dicarboxyethyl)-AMP = fumarate + AMP [RHEA:16853]
